One subsystem of 13616 (GEMsforTrophicLevels), a genome-scale metabolic model of Monodelphis domestica: 76 reactions and 23 genes.

- H2O + palmitoyl-CoA → CoA + H+ + palmitate in the peroxisome. HMR_0709 (EC 3.1.2.2, 3.1.2.22), encoded by LOC100024487 or LOC100023136 or EGFL8 or PPT2 or PPT1 or ACOT7. PMID 10092594, 6151837.
- dodecanoyl-[ACP] + H2O → [ACP] + H+ + lauric acid in the cytosol. HMR_2172 (EC 3.1.2.14, 3.1.2.21), encoded by FASN or ENSMODG00000010106.
- [ACP] + acetyl-CoA → acetyl-[ACP] + CoA in the cytosol. HMR_2150 (EC 2.3.1.85), encoded by FASN. PMID 11750882, 4452359, 6137188, 7567999, 7834997, 8962082.
- [ACP] + malonyl-CoA → CoA + malonyl-[ACP] in the cytosol. HMR_2151 (EC 2.3.1.85, 2.3.1.39), encoded by FASN or MCAT. PMID 11750882, 12882974, 4452359, 6137188, 7567999, 7834997, 8962082.
- H+ + hexadecanoyl-[ACP] + malonyl-[ACP] → [ACP] + CO2 + 3-Oxostearoyl-ACP in the cytosol. 3-Oxoacyl-Acp Synthase, Mitochondrial Polyunsaturated Fatty Acid Biosynthesis (EC 2.3.1.85), encoded by OXSM. PMID 11750882, 4452359, 6137188, 7567999, 7834997, 8962082.
- H+ + NADPH + 3-Oxostearoyl-ACP → NADP+ + 3-Hydroxystearoyl-ACP in the cytosol. Fatty Acid Synthase Polyunsaturated Fatty Acid Biosynthesis (EC 2.3.1.85), encoded by FASN. PMID 11750882, 4452359, 6137188, 7567999, 7834997, 8962082.
- 3-Hydroxystearoyl-ACP → H2O + (2E)-Octadecenoyl-ACP in the cytosol. Fatty Acid Synthase Polyunsaturated Fatty Acid Biosynthesis (EC 2.3.1.85), encoded by FASN. PMID 7567999.
- H+ + NADPH + (2E)-Octadecenoyl-ACP → NADP+ + Stearoyl-ACP in the cytosol. Fatty Acid Synthase Polyunsaturated Fatty Acid Biosynthesis (EC 2.3.1.85), encoded by FASN. PMID 7567999.
- H2O + Stearoyl-ACP → [ACP] + H+ + stearate in the cytosol. Oleoyl-Acp Hydrolase (EC 2.3.1.85), encoded by ENSMODG00000010106. PMID 7567999.
- H2O + tetradecanoyl-[ACP] → [ACP] + H+ + myristic acid in the cytosol. HMR_2177 (EC 3.1.2.14, 2.3.1.85), encoded by FASN or ENSMODG00000010106.
- H2O + hexadecanoyl-[ACP] → [ACP] + H+ + palmitate in the cytosol. HMR_2182 (EC 3.1.2.14, 2.3.1.85), encoded by FASN or ENSMODG00000010106. PMID 7567999.
- 3 H+ + malonyl-CoA + 2 NADPH + palmitate → CO2 + CoA + H2O + 2 NADP+ + stearate in the cytosol. Fas180 (EC 2.7.1.91), no gene assigned. PMID 22041191.
- H2O + tridecanoyl-[ACP] → [ACP] + H+ + tridecylic acid in the cytosol. HMR_2248 (EC 3.1.2.14, 2.3.1.85), encoded by FASN or ENSMODG00000010106.
- H2O + pentadecanoyl-[ACP] → [ACP] + H+ + pentadecylic acid in the cytosol. HMR_2253 (EC 3.1.2.14, 2.3.1.85), encoded by FASN or ENSMODG00000010106.
- H2O + heptadecanoyl-[ACP] → [ACP] + H+ + margaric acid in the cytosol. HMR_2258 (EC 3.1.2.14, 2.3.1.85), encoded by FASN or ENSMODG00000010106.
- H+ + linolenoyl-CoA + NADH + O2 → (6Z,9Z,12Z,15Z)-octadecatetraenoyl-CoA + 2 H2O + NAD+ in the cytosol. Fatty Acyl Coenzyme A Desaturase (N-C18:2CoA -> N-C18:3CoA) (EC 1.14.19.1), encoded by ENSMODG00000007494.
- (6Z,9Z,12Z,15Z)-octadecatetraenoyl-CoA + 5 H+ + malonyl-CoA + 4 NADPH + O2 → (8Z,11Z,14Z,17Z)-eicosatetraenoyl-CoA + CO2 + CoA + 3 H2O + 4 NADP+ in the cytosol. Fatty-Acyl Coenzyme A Elongation (N-C20:4CoA) (EC 2.3.1.86), encoded by ELOVL4 or ELOVL5 or ENSMODG00000025546 or ELOVL2. PMID 11138005, 15189125.
- (8Z,11Z,14Z,17Z)-eicosatetraenoyl-CoA + H+ + NADH + O2 → (5Z,8Z,11Z,14Z,17Z)-eicosapentaenoyl-CoA + 2 H2O + NAD+ in the cytosol. Fatty Acyl Coenzyme A Desaturase (N-C20:4CoA -> N-C20:5CoA) (EC 1.14.19.1), encoded by ENSMODG00000018682.
- (5Z,8Z,11Z,14Z,17Z)-eicosapentaenoyl-CoA + 5 H+ + malonyl-CoA + 4 NADPH + O2 → (7Z,10Z,13Z,16Z,19Z)-docosapentaenoyl-CoA + CO2 + CoA + 3 H2O + 4 NADP+ in the cytosol. Fatty-Acyl Coenzyme A Elongation (N-C20:5CoA) (EC 2.3.1.86), encoded by ELOVL4 or ELOVL5 or ENSMODG00000025546 or ELOVL2. PMID 11138005, 15189125.
- H+ + linoleoyl-CoA + NADH + O2 → gamma-linolenoyl-CoA + 2 H2O + NAD+ in the cytosol. Fatty Acyl Coenzyme A Desaturase (N-C18:2CoA -> N-C18:3CoA) (EC 1.14.99.25), encoded by ENSMODG00000007494 or ENSMODG00000018682.
- gamma-linolenoyl-CoA + 5 H+ + malonyl-CoA + 4 NADPH + O2 → CO2 + CoA + dihomo-gamma-linolenoyl-CoA + 3 H2O + 4 NADP+ in the cytosol. Fatty-Acyl Coenzyme A Elongation (N-C18:3CoA) (EC 2.3.1.86), encoded by ELOVL4 or ELOVL5 or ENSMODG00000025546 or ELOVL2. PMID 11138005, 15189125.
- dihomo-gamma-linolenoyl-CoA + H+ + NADH + O2 → arachidonyl-CoA + 2 H2O + NAD+ in the cytosol. Fatty Acyl Coenzyme A Desaturase (N-C20:3CoA -> N-C20:4CoA) (EC 1.14.19.1), encoded by ENSMODG00000018682.
- arachidonyl-CoA + 5 H+ + malonyl-CoA + 4 NADPH + O2 → (7Z,10Z,13Z,16Z)-docosatetraenoyl-CoA + CO2 + CoA + 3 H2O + 4 NADP+ in the cytosol. Fatty-Acyl Coenzyme A Elongation (N-C20:4CoA) (EC 2.3.1.86), encoded by ELOVL4 or ELOVL5 or ENSMODG00000025546 or ELOVL2. PMID 11138005, 15189125.
- H+ + NADH + O2 + (7Z,10Z,13Z,16Z)-docosatetraenoyl-CoA → (4Z,7Z,10Z,13Z,16Z)-docosapentaenoyl-CoA + 2 H2O + NAD+ in the peroxisome. Fatty Acyl Coenzyme A Desaturase (N-C22:4CoA -> N-C22:5CoA) (EC 1.14.19.1), no gene assigned.
- H+ + NADH + O2 + (7Z,10Z,13Z,16Z,19Z)-docosapentaenoyl-CoA → (4Z,7Z,10Z,13Z,16Z,19Z)-docosahexaenoyl-CoA + 2 H2O + NAD+ in the peroxisome. Fatty Acyl Coenzyme A Desaturase (N-C22:5CoA -> N-C22:6CoA) (EC 1.14.19.1), no gene assigned.
- acetyl-CoA + 9 H+ + 3 malonyl-CoA + 6 NADPH → 3 CO2 + 3 CoA + 3 H2O + 6 NADP+ + octanoyl-CoA in the cytosol. Fatty Acyl Coenzyme A Synthase (N-C8:0CoA), Lumped Reaction (EC 2.3.1.86), encoded by FASN. PMID 11756679, 15507492, 2669958.
- 3 H+ + malonyl-CoA + 2 NADPH + octanoyl-CoA → CO2 + CoA + decanoyl-CoA + H2O + 2 NADP+ in the cytosol. Fatty Acyl Coenzyme A Synthase (N-C10:0CoA) (EC 2.3.1.86), no gene assigned. PMID 11756679, 15507492, 2669958.
- decanoyl-CoA + 3 H+ + malonyl-CoA + 2 NADPH → CO2 + CoA + H2O + lauroyl-CoA + 2 NADP+ in the cytosol. Fatty-Acyl Coenzyme A Synthase (N-C12:0CoA) (EC 2.3.1.86), no gene assigned. PMID 11756679, 15507492.
- 3 H+ + lauroyl-CoA + malonyl-CoA + 2 NADPH → CO2 + CoA + H2O + myristoyl-CoA + 2 NADP+ in the cytosol. Fatty-Acyl Coenzyme A Synthase (N-C14:0CoA) (EC 2.3.1.86), no gene assigned. PMID 11756679, 15507492, 2669958.
- 3 H+ + malonyl-CoA + myristoyl-CoA + 2 NADPH → CO2 + CoA + H2O + 2 NADP+ + palmitoyl-CoA in the cytosol. Fatty-Acyl Coenzyme A Synthase (N-C16:0CoA) (EC 2.3.1.86), no gene assigned. PMID 11756679, 15507492, 2669958.
- H+ + NADH + O2 + palmitoyl-CoA → 2 H2O + NAD+ + palmitoleoyl-CoA in the cytosol. Palmitoyl Coenzyme A Desaturase (N-C16:0CoA -> N-C16:1CoA) (EC 1.14.19.1), encoded by SCD. PMID 14967823.
- H+ + malonyl-CoA + palmitoleoyl-CoA → CO2 + CoA + 3-Oxo-Cis-9-Octadecenoyl Coenzyme A in the cytosol. RE3241 (EC 2.3.1.16), encoded by ELOVL4 or ELOVL5 or ENSMODG00000025546 or ELOVL2. PMID 10970790.
- H+ + NADPH + 3-Oxo-Cis-9-Octadecenoyl Coenzyme A ⇌ NADP+ + 3(S)-Hydroxy-Cis-9-Octadecenoyl Coenzyme A in the cytosol. RE3242 (EC 2.3.1.16), no gene assigned. PMID 10970790.
- 3(S)-Hydroxy-Cis-9-Octadecenoyl Coenzyme A ⇌ H2O + Trans,Cis-2,9-Octadecadienoyl Coenzyme A in the cytosol. RE3243 (EC 4.2.1.17), no gene assigned. PMID 10970790, 11567032, 2114179.
- H+ + NADPH + Trans,Cis-2,9-Octadecadienoyl Coenzyme A ⇌ NADP+ + oleoyl-CoA in the cytosol. RE3244 (EC 5.1.99.4), no gene assigned. PMID 10970790.
- H+ + NADH + O2 + oleoyl-CoA → (6Z,9Z)-octadecadienoyl-CoA + 2 H2O + NAD+ in the cytosol. Fatty Acyl Coenzyme A Desaturase (N-C18:1CoA -> N-C18:2CoA) (EC 1.14.99.25), encoded by ENSMODG00000007494.
- 3 H+ + malonyl-CoA + 2 NADPH + palmitoyl-CoA → CO2 + CoA + H2O + 2 NADP+ + stearoyl-CoA in the cytosol. Fatty-Acyl Coenzyme A Synthase (N-C18:0CoA) (EC 2.3.1.86), no gene assigned. PMID 11756679, 15507492, 2669958.
- H+ + NADH + O2 + stearoyl-CoA → 2 H2O + NAD+ + oleoyl-CoA in the cytosol. Stearoyl Coenzyme A Desaturase (N-C18:0CoA -> N-C18:1CoA) (EC 1.14.19.1), encoded by SCD. PMID 14967823.
- H+ + NADH + O2 + stearoyl-CoA → 2 H2O + NAD+ + 11-Octadecenoyl Coenzyme A in the cytosol. Stearoyl Coenzyme A Desaturase (N-C18:0CoA -> N-C18:1CoA) (EC 1.14.19.1), encoded by SCD. PMID 14967823.
- H+ + NADH + O2 + 11-Octadecenoyl Coenzyme A → (6Z,9Z)-octadecadienoyl-CoA + 2 H2O + NAD+ in the cytosol. Fatty Acyl Coenzyme A Desaturase (N-C18:1CoA -> N-C18:2CoA) (EC 1.14.19.1), encoded by ENSMODG00000007494.
- H+ + NADH + O2 + stearoyl-CoA → (2E)-octadecenoyl-CoA + 2 H2O + NAD+ in the cytosol. Stearoyl Coenzyme A Desaturase (N-C18:0CoA -> N-C18:1CoA) (EC 1.14.19.1), encoded by SCD. PMID 14967823.
- (2E)-octadecenoyl-CoA + H+ + NADH + O2 → (6Z,9Z)-octadecadienoyl-CoA + 2 H2O + NAD+ in the cytosol. Fatty Acyl Coenzyme A Desaturase (N-C18:1CoA -> N-C18:2CoA) (EC 1.14.99.25), encoded by ENSMODG00000007494.
- H+ + myristoyl-CoA + NADH + O2 → 2 H2O + NAD+ + Tetradecenoyl Coenzyme A (N-C14:1) in the cytosol. Desaturation of Myristic Acid to 9-Tetradecenoic Acid (EC 1.14.19.1), encoded by ENSMODG00000007494.
- acetyl-CoA + 20 H+ + 7 malonyl-CoA + 14 NADPH → 7 CO2 + 8 CoA + 6 H2O + 14 NADP+ + palmitate in the cytosol. B-Ketoacyl Synthetase (Palmitate, N-C16:0) (EC 2.3.1.85), no gene assigned. PMID 11756679, 15507492, 2669958.
- HMA + NADP+ → 3-oxotetradecanoyl-[ACP] + H+ + NADPH in the cytosol. (3R)-3-Hydroxytetradecanoyl-[Acyl-Carrier-Protein]:NADP+ Oxidoreductase Fatty Acid Biosynthesis (EC 2.3.1.85), encoded by FASN. PMID 11750882, 4452359, 6137188, 7567999, 7834997, 8962082.
- H2O + stearoyl-CoA ⇌ CoA + H+ + stearate in the mitochondria. Palmitoyl Coenzyme A Hydrolase (EC 3.1.2.2), encoded by LOC100024487 or ACOT7. PMID 10092594, 10578051, 16103133, 16940157, 9153233.
- H2O + stearoyl-CoA ⇌ CoA + H+ + stearate in the peroxisome. Palmitoyl Coenzyme A Hydrolase (EC 3.1.2.2), encoded by ACOT8 or LOC100023136. PMID 10092594, 10578051, 16103133, 16940157, 9153233.
- H+ + malonyl-CoA + eicosanoyl-CoA → CO2 + CoA + 3-oxodocosanoyl-CoA in the extracellular. RE0569, encoded by LOC100021406. PMID 10479480.
- H+ + NADPH + (2E)-docosenoyl-CoA ⇌ NADP+ + docosanoyl-CoA in the nucleus. RE0572 (EC 1.3.1.93), encoded by CINP. PMID 10479480.
- H+ + docosanoyl-CoA + malonyl-CoA → CoA + CO2 + 3-oxotetracosanoyl-CoA in the nucleus. RE0573 (EC 2.3.1.199), encoded by HIRIP3. PMID 10479480.
- eicosanoyl-CoA + H2O ⇌ CoA + H+ + eicosanoate in the mitochondria. Palmitoyl Coenzyme A Hydrolase (EC 3.1.2.2), encoded by LOC100024487 or ACOT7. PMID 10092594, 10578051, 16103133, 16940157, 9153233.
- eicosanoyl-CoA + H2O ⇌ CoA + H+ + eicosanoate in the peroxisome. Palmitoyl Coenzyme A Hydrolase (EC 3.1.2.2), encoded by ACOT8 or LOC100023136. PMID 10092594, 10578051, 16103133, 16940157, 9153233.
- docosanoyl-CoA + H2O ⇌ CoA + H+ + behenic acid in the mitochondria. Palmitoyl Coenzyme A Hydrolase (EC 3.1.2.2), encoded by LOC100024487 or ACOT7. PMID 10092594, 10578051, 16103133, 16940157, 9153233.
- docosanoyl-CoA + H2O ⇌ CoA + H+ + behenic acid in the peroxisome. Palmitoyl Coenzyme A Hydrolase (EC 3.1.2.2), encoded by ACOT8 or LOC100023136. PMID 10092594, 10578051, 16103133, 16940157, 9153233.
- H2O + tetracosanoyl-CoA ⇌ CoA + H+ + lignocerate in the mitochondria. Palmitoyl Coenzyme A Hydrolase (EC 3.1.2.2), encoded by LOC100024487 or ACOT7. PMID 10092594, 10578051, 16103133, 16940157, 9153233.
- H2O + tetracosanoyl-CoA ⇌ CoA + H+ + lignocerate in the peroxisome. Palmitoyl Coenzyme A Hydrolase (EC 3.1.2.2), encoded by ACOT8 or LOC100023136. PMID 10092594, 10578051, 16103133, 16940157, 9153233.
- H+ + palmitoyl-CoA + malonyl-CoA → CoA + CO2 + 3-oxooctadecanoyl-CoA in the lysosome. RE0580 (EC 3.1.2.2), encoded by CTSA. PMID 10479480.
- H+ + malonyl-CoA + palmitoyl-CoA → CO2 + CoA + 3-oxooctadecanoyl-CoA in the endoplasmic reticulum. RE0580 (EC 3.1.2.2), encoded by ELOVL1 or ELOVL5 or ENSMODG00000025546 or ELOVL2. PMID 10479480.
- H+ + NADPH + 3-oxooctadecanoyl-CoA ⇌ NADP+ + 3-hydroxyoctadecanoyl-CoA in the endoplasmic reticulum. RE0581 (EC 2.7.4.9), encoded by ELOVL1. PMID 10479480.
- 3-hydroxyoctadecanoyl-CoA ⇌ H2O + (2E)-octadecenoyl-CoA in the nucleus. RE0582 (EC 2.7.4.9), encoded by HIRIP3. PMID 10479480.
- H+ + malonyl-CoA + palmitoleoyl-CoA → CO2 + CoA + 3-Oxo-Cis-9-Octadecenoyl Coenzyme A in the endoplasmic reticulum. RE3241 (EC 2.3.1.16), encoded by ELOVL1 or ELOVL5 or ENSMODG00000025546 or ELOVL2. PMID 10970790.
- H+ + NADPH + 3-Oxo-Cis-9-Octadecenoyl Coenzyme A ⇌ NADP+ + 3(S)-Hydroxy-Cis-9-Octadecenoyl Coenzyme A in the endoplasmic reticulum. RE3242 (EC 4.2.1.17), encoded by ELOVL1. PMID 10970790.
- 3(S)-Hydroxy-Cis-9-Octadecenoyl Coenzyme A ⇌ H2O + Trans,Cis-2,9-Octadecadienoyl Coenzyme A in the endoplasmic reticulum. RE3243 (EC 4.2.1.17), encoded by ELOVL1. PMID 10970790, 11567032, 2114179.
- H+ + NADPH + Trans,Cis-2,9-Octadecadienoyl Coenzyme A ⇌ NADP+ + oleoyl-CoA in the endoplasmic reticulum. RE3244, encoded by ELOVL1. PMID 10970790.
- H+ + malonyl-CoA + oleoyl-CoA → CO2 + CoA + 3-oxo-11-cis-eicosenoyl-CoA in the endoplasmic reticulum. RE3224, encoded by ELOVL1 or ELOVL5 or ENSMODG00000025546 or ELOVL2. PMID 10970790.
- H+ + NADPH + 3-oxo-11-cis-eicosenoyl-CoA ⇌ NADP+ + 3(S)-hydroxy-11-cis-eicosenoyl-CoA in the endoplasmic reticulum. RE3227, encoded by ELOVL1. PMID 10970790.
- 3(S)-hydroxy-11-cis-eicosenoyl-CoA ⇌ H2O + trans,cis-2,11-eicosadienoyl-CoA in the endoplasmic reticulum. RE3228, encoded by ELOVL1. PMID 10970790.
- H+ + NADPH + trans,cis-2,11-eicosadienoyl-CoA ⇌ (11Z)-eicosenoyl-CoA + NADP+ in the endoplasmic reticulum. RE3229, encoded by ELOVL1. PMID 10970790.
- (11Z)-eicosenoyl-CoA + H+ + malonyl-CoA → CO2 + CoA + 3-oxo-13cis-docosenoyl-CoA in the endoplasmic reticulum. RE3225, encoded by ELOVL1 or ELOVL5 or ENSMODG00000025546 or ELOVL2. PMID 10970790.
- H+ + NADPH + 3-oxo-13cis-docosenoyl-CoA ⇌ NADP+ + 3(S)-hydroxy-13-cis-docosenoyl-CoA in the endoplasmic reticulum. RE3230, encoded by ELOVL1. PMID 10970790.
- 3(S)-hydroxy-13-cis-docosenoyl-CoA ⇌ H2O + trans,cis-2,13-docosadienoyl-CoA in the endoplasmic reticulum. RE3231, encoded by ELOVL1. PMID 10970790.
- H+ + NADPH + trans,cis-2,13-docosadienoyl-CoA ⇌ (13Z)-docosenoyl-CoA + NADP+ in the endoplasmic reticulum. RE3232, encoded by ELOVL1. PMID 10970790.
- (13Z)-docosenoyl-CoA + H+ + malonyl-CoA → CO2 + CoA + 3-oxo-cis-15-tetracosaenoyl-CoA in the endoplasmic reticulum. RE3226, encoded by ELOVL1 or ELOVL5 or ENSMODG00000025546 or ELOVL2. PMID 10970790.
- H+ + NADPH + 3-oxo-cis-15-tetracosaenoyl-CoA ⇌ NADP+ + 3(S)-hydroxy-cis-15-tetracosaenoyl-CoA in the endoplasmic reticulum. RE3234 (EC 1.1.1.35), encoded by ELOVL1. PMID 10970790.
- 3(S)-hydroxy-cis-15-tetracosaenoyl-CoA ⇌ H2O + trans,cis-2,15-tetracosadienoyl-CoA in the endoplasmic reticulum. RE3235 (EC 1.1.1.35), encoded by ELOVL1. PMID 10970790.
- H+ + NADPH + trans,cis-2,15-tetracosadienoyl-CoA ⇌ (15Z)-tetracosenoyl-CoA + NADP+ in the endoplasmic reticulum. RE3236, encoded by ELOVL1. PMID 10970790.

Subsystem: Fatty acid biosynthesis